Lipopolysaccharide biosynthesis - Pseudovibrio sp. FO-BEG1
KEGG pathway psf00540
Organism: Pseudovibrio sp. FO-BEG1 (Prokaryotes > Bacteria > Alphaproteobacteria > Pseudovibrio)
Projected from a reference pathway through KEGG orthologs, so not all of it need apply to this organism.
Class: Metabolism > Glycan biosynthesis and metabolism

KDO2-lipid A biosynthesis, Raetz pathway, LpxL-LpxM type (module M00060, partly present)
1) UDP-N-acetyl-alpha-D-glucosamine => UDP-3-O-(3-hydroxytetradecanoyl)-N-acetylglucosamine. (3R)-3-Hydroxytetradecanoyl-[acyl-carrier protein] + UDP-N-acetyl-alpha-D-glucosamine <=> Acyl-carrier protein + UDP-3-O-(3-hydroxytetradecanoyl)-N-acetylglucosamine (R04567, EC 2.3.1.129). Catalysed by UDP-N-acetylglucosamine acyltransferase: PSE_3400.
2) UDP-3-O-(3-hydroxytetradecanoyl)-N-acetylglucosamine => UDP-3-O-(3-hydroxytetradecanoyl)-D-glucosamine. UDP-3-O-(3-hydroxytetradecanoyl)-N-acetylglucosamine + H2O <=> UDP-3-O-(3-hydroxytetradecanoyl)-D-glucosamine + Acetate (R04587, EC 3.5.1.108). Catalysed by UDP-3-O-[3-hydroxymyristoyl] N-acetylglucosamine deacetylase: PSE_4265.
3) UDP-3-O-(3-hydroxytetradecanoyl)-D-glucosamine => UDP-2,3-bis(3-hydroxytetradecanoyl)glucosamine. UDP-3-O-(3-hydroxytetradecanoyl)-D-glucosamine + (3R)-3-Hydroxytetradecanoyl-[acyl-carrier protein] <=> UDP-2,3-bis(3-hydroxytetradecanoyl)glucosamine + Acyl-carrier protein (R04550, EC 2.3.1.191). Catalysed by UDP-3-O-[3-hydroxymyristoyl] glucosamine N-acyltransferase: PSE_3402.
4) UDP-2,3-bis(3-hydroxytetradecanoyl)glucosamine => Lipid X. UDP-2,3-bis(3-hydroxytetradecanoyl)glucosamine + H2O <=> UMP + Lipid X (R04549, EC 3.6.1.54). Catalysed by UDP-2,3-diacylglucosamine hydrolase: PSE_3399.
5) UDP-2,3-bis(3-hydroxytetradecanoyl)glucosamine + Lipid X => Lipid A disaccharide. UDP-2,3-bis(3-hydroxytetradecanoyl)glucosamine + Lipid X <=> UDP + Lipid A disaccharide (R04606, EC 2.4.1.182). Catalysed by lipid-A-disaccharide synthase: lpxB (PSE_3398).
6) Lipid A disaccharide => 2,3,2'3'-Tetrakis(3-hydroxytetradecanoyl)-D-glucosaminyl-1,6-beta-D-glucosamine 1,4'-bisphosphate. ATP + Lipid A disaccharide <=> ADP + 2,3,2'3'-Tetrakis(3-hydroxytetradecanoyl)-D-glucosaminyl-1,6-beta-D-glucosamine 1,4'-bisphosphate (R04657, EC 2.7.1.130). Catalysed by tetraacyldisaccharide 4'-kinase: lpxK (PSE_1538).
7) 2,3,2'3'-Tetrakis(3-hydroxytetradecanoyl)-D-glucosaminyl-1,6-beta-D-glucosamine 1,4'-bisphosphate => 3-Deoxy-D-manno-octulosonyl-lipid IV(A). 2,3,2'3'-Tetrakis(3-hydroxytetradecanoyl)-D-glucosaminyl-1,6-beta-D-glucosamine 1,4'-bisphosphate + CMP-3-deoxy-D-manno-octulosonate <=> 3-Deoxy-D-manno-octulosonyl-lipid IV(A) + CMP (R04658, EC 2.4.99.12). Catalysed by 3-deoxy-D-manno-octulosonic-acid transferase: waaA (PSE_1537).
8) 3-Deoxy-D-manno-octulosonyl-lipid IV(A) => KDO2-lipid IVA. 3-Deoxy-D-manno-octulosonyl-lipid IV(A) + CMP-3-deoxy-D-manno-octulosonate <=> KDO2-lipid IVA + CMP (R05074, EC 2.4.99.13). Catalysed by 3-deoxy-D-manno-octulosonic-acid transferase: waaA.
9) KDO2-lipid IVA => Lauroyl-KDO2-lipid IV(A). Dodecanoyl-[acyl-carrier protein] + KDO2-lipid IVA <=> Lauroyl-KDO2-lipid IV(A) + Acyl-carrier protein (R05146, EC 2.3.1.241). Catalysed by Kdo2-lipid IVA lauroyltransferase/acyltransferase: PSE_3191.
10) Lauroyl-KDO2-lipid IV(A) => KDO2-lipid A. Reaction R05075. No gene is listed for this step.

Further reactions
- Octadecanoyl-[acyl-carrier protein] + H. pylori KDO2-lipid IVA <=> Stearoyl-KDO2-lipid IVA + Acyl-carrier protein (R12193, EC 2.3.1.-). Catalysed by Kdo2-lipid IVA lauroyltransferase/acyltransferase: PSE_3191.
- 3-Deoxy-D-manno-octulosonyl-lipid IV(A) + CMP-3-deoxy-D-manno-octulosonate <=> Di[3-deoxy-D-manno-octulosonyl]-lipid IV(A) + CMP (R06285, EC 2.4.99.13). Catalysed by 3-deoxy-D-manno-octulosonic-acid transferase: waaA.
